EMBL GEMs Nocardia transvalensis NBRC 15921: Tyrosine, Tryptophan, and Phenylalanine Metabolism
Organism: Nocardia transvalensis NBRC 15921
19 reactions and 24 genes.
The model file names no subsystems; reactions are grouped by the subsystem or pathway that their identifiers have in BiGG, VMH, KEGG or MetaCyc, so a group may be only a fragment of its pathway.

reaction | equation | compartment | EC | gene rule | PMID
DDPA: 3-deoxy-D-arabino-heptulosonate 7-phosphate synthetase | D-Erythrose 4-phosphate + H2O + Phosphoenolpyruvate -> 2-Dehydro-3-deoxy-D-arabino-heptonate 7-phosphate + Phosphate | cytosol | 2.5.1.54 | WP_040747634.1 or WP_040751987.1 or WP_051160969.1 or WP_083905779.1 | -
DHQS: 3-dehydroquinate synthase | 2-Dehydro-3-deoxy-D-arabino-heptonate 7-phosphate -> 3-Dehydroquinate + Phosphate | cytosol | 4.2.3.4 | WP_040748796.1 | -
DHQTi: 3-dehydroquinate dehydratase, irreversible | 3-Dehydroquinate -> 3-Dehydroshikimate + H2O | cytosol | 4.2.1.10 | WP_040751577.1 | -
SHK3Dr: Shikimate dehydrogenase | 3-Dehydroshikimate + H+ + NADPH <-> NADP+ + Shikimate | cytosol | 1.1.1.282 | WP_040748798.1 | -
SHKK: Shikimate kinase | ATP + Shikimate -> ADP + H+ + Shikimate 5-phosphate | cytosol | 2.7.1.71 | - | -
PSCVT: 3-phosphoshikimate 1-carboxyvinyltransferase | Phosphoenolpyruvate + Shikimate 5-phosphate <-> 5-O-(1-Carboxyvinyl)-3-phosphoshikimate + Phosphate | cytosol | 2.5.1.19 | WP_040750226.1 or WP_051161928.1 | -
CHORS: Chorismate synthase | 5-O-(1-Carboxyvinyl)-3-phosphoshikimate -> Chorismate + Phosphate | cytosol | 4.2.3.5 | WP_083905444.1 | -
ANS: Anthranilate synthase | Chorismate + L-Glutamine -> Anthranilate + L-Glutamate + H+ + Pyruvate | cytosol | 4.1.3.27 | WP_040746769.1 or WP_040747770.1 or WP_051162985.1 | -
ANPRT: Anthranilate phosphoribosyltransferase | Anthranilate + 5-Phospho-alpha-D-ribose 1-diphosphate -> Diphosphate + N-(5-Phospho-D-ribosyl)anthranilate | cytosol | 2.4.2.18 | WP_040747627.1 or WP_051162985.1 | -
PRAIi: Phosphoribosylanthranilate isomerase (irreversible) | N-(5-Phospho-D-ribosyl)anthranilate -> 1-(2-Carboxyphenylamino)-1-deoxy-D-ribulose 5-phosphate | cytosol | 5.3.1.24 | WP_040747457.1 or WP_040747764.1 | -
IGPS: Indole-3-glycerol-phosphate synthase | 1-(2-Carboxyphenylamino)-1-deoxy-D-ribulose 5-phosphate + H+ -> C'-(3-Indolyl)-glycerol 3-phosphate + CO2 + H2O | cytosol | 4.1.1.48 | WP_040747771.1 | -
TRPS1: Tryptophan synthase (indoleglycerol phosphate) | C'-(3-Indolyl)-glycerol 3-phosphate + L-Serine -> Glyceraldehyde 3-phosphate + H2O + L-Tryptophan | cytosol | 4.2.1.20 | WP_040747772.1 and WP_040747773.1 | -
TRPS3: Tryptophan synthase (indoleglycerol phosphate) | C'-(3-Indolyl)-glycerol 3-phosphate -> Glyceraldehyde 3-phosphate + Indole | cytosol | 4.2.1.20 | WP_040747772.1 and WP_040747773.1 | -
TRPS2: Tryptophan synthase (indole) | Indole + L-Serine -> H2O + L-Tryptophan | cytosol | 4.2.1.20 | WP_040750069.1 or (WP_040747772.1 and WP_040747773.1) | -
PHETA1: Phenylalanine transaminase | 2-Oxoglutarate + L-Phenylalanine <-> L-Glutamate + Phenylpyruvate | cytosol | 2.6.1.9 | WP_040749723.1 | -
TYRTA: Tyrosine transaminase | 2-Oxoglutarate + L-Tyrosine <-> 3-(4-Hydroxyphenyl)pyruvate + L-Glutamate | cytosol | 2.6.1.1, 2.6.1.5, 2.6.1.57 | WP_040749723.1 | -
CHORM: Chorismate mutase | Chorismate -> Prephenate | cytosol | 5.4.99.5 | WP_040744292.1 | -
PPND: Prephenate dehydrogenase | NAD+ + Prephenate -> 3-(4-Hydroxyphenyl)pyruvate + CO2 + NADH | cytosol | 1.3.1.12 | WP_040744691.1 or WP_051161928.1 | -
PPNDH: Prephenate dehydratase | H+ + Prephenate -> CO2 + H2O + Phenylpyruvate | cytosol | 4.2.1.91 | WP_040744332.1 | -

Genes: WP_040747627.1, WP_051162985.1, WP_040746769.1, WP_040747770.1, WP_040744292.1, WP_083905444.1, WP_040747634.1, WP_040751987.1, WP_051160969.1, WP_083905779.1, WP_040748796.1, WP_040751577.1, WP_040747771.1, WP_040749723.1, WP_040744691.1, WP_051161928.1, WP_040744332.1, WP_040747457.1, WP_040747764.1, WP_040750226.1, WP_040748798.1, WP_040747772.1, WP_040747773.1, WP_040750069.1